A KEGG organism pathway
Organism: Trinickia caryophylli (Prokaryotes > Bacteria > Betaproteobacteria > Trinickia)
Derived from the reference map by orthology, which does not show that the pathway is active here.

Interactions and regulation (reference wiring, genes placed by orthology):
* Key: -> activation, -| inhibition, => induced expression, =| repressed expression, --- binding, -+- dissociation, ..> indirect effect, -/- lost interaction, ... state change.
* Sulfate/Thiosulfate is linked to the complex of U0034_18990 [cysA] + cysW + cysT (relation type not given)
* Orthophosphate is linked to the complex of pstB + pstA + pstC + pstS (relation type not given)
* L-Lysine/L-Arginine/L-Ornithine is linked to the complex of U0034_24020 [argT] group (U0034_24020 [argT], U0034_13605 [argT], U0034_16585 [argT], U0034_23065 [argT]) + hisQ + U0034_14670 [hisM]/U0034_16495 [hisM] + U0034_14665 [hisP]/U0034_16500 [hisP] (relation type not given)
* L-Glutamine is linked to the complex of glnQ + glnP + glnH (relation type not given)
* L-Histidine is linked to the complex of U0034_14665 [hisP]/U0034_16500 [hisP] + hisQ + U0034_14670 [hisM]/U0034_16495 [hisM] (relation type not given)
* Lipopolysaccharide is linked to the complex of U0034_03640 [wzt]/U0034_06170 [wzt] + U0034_06175 [wzm] (relation type not given)
* Teichoic acid is linked to U0034_03645 [tagG] (relation type not given)
* Alkanesulfonate is linked to the complex of U0034_03100 [ssuB] + ssuC/U0034_03095 [ssuC]/U0034_06330 [ssuC] + U0034_03105 [ssuA]/U0034_07285 [ssuA]/U0034_12420 [ssuA] (relation type not given)
* L-Glutamate/L-Aspartate is linked to the complex of U0034_02255 [gltL]/U0034_06455 [gltL] + U0034_06465 [gltJ] + gltK + U0034_23775 [gltI]/U0034_06470 [gltI] (relation type not given)
* Lipo-oligosaccharide is linked to the complex of nodI + U0034_18945 [nodJ] (relation type not given)
* Molybdate is linked to the complex of U0034_27200 [modC]/U0034_27640 [modC] + modB + modA/U0034_24250 [modA] (relation type not given)
* L-Cystine is linked to the complex of U0034_02260 [tcyB]/U0034_18845 [tcyB] + U0034_18850 [tcyA] (relation type not given)
* Lipoprotein is linked to the complex of lolD + U0034_02730 [lolC_E_F] (relation type not given)
* Putrescine is linked to the complex of U0034_00240 [potI]/U0034_17595 [potI] + potA + U0034_00225 [potF]/U0034_17610 [potF] + U0034_00235 [potH]/U0034_17600 [potH] (relation type not given)
* 2-Aminoethylphosphonate is linked to the complex of phnV + U0034_12805 [phnT] + phnS + U0034_12810 [phnU] (relation type not given)
* Lipopolysaccharide is linked to the complex of lptB + lptG + lptF (relation type not given)
* Maltose/Maltodextrin is linked to ugpC (relation type not given)
* Betaine/Choline/L-Proline is linked to the complex of U0034_28840 [proV] + choW + choX/U0034_28855 [proX]/U0034_28975 [proX] (relation type not given)
* Galactose oligosaccharide/Cyclomaltodextrin/Maltodextrin is linked to ugpC (relation type not given)
* L-Valine/L-Leucine/L-Isoleucine is linked to the complex of U0034_09965 [livF] group (U0034_09965 [livF], U0034_10000 [livF], U0034_14060 [livF], U0034_16325 [livF], U0034_17120 [livF]) + U0034_09970 [livG] group (U0034_09970 [livG], U0034_17110 [livG], U0034_10005 [livG], U0034_14055 [livG], U0034_17115 [livG]) + U0034_09985 [livM]/U0034_14050 [livM] + U0034_09975 [livH] group (U0034_09975 [livH], U0034_09990 [livH], U0034_14045 [livH], U0034_17105 [livH]) + U0034_27760 [livK] group (U0034_27760 [livK], U0034_27965 [livK], U0034_04665 [livK], U0034_08905 [livK], U0034_09860 [livK], U0034_09980 [livK], U0034_09995 [livK], U0034_11385 [livK], U0034_14275 [livK], U0034_15395 [livK], U0034_16450 [livK]) (relation type not given)
* Melibiose/Raffinose/Isomaltotriose is linked to the complex of ugpC + U0034_20455 [msmG] + U0034_20450 [msmF] + U0034_20445 [msmE] (relation type not given)
* Mannitol/D-Sorbitol is linked to the complex of ugpC + U0034_13515 [smoG] + U0034_13510 [smoF] + U0034_13505 [smoE] (relation type not given)
* D-Methionine is linked to the complex of U0034_16250 [metN] + U0034_16255 [metI] + U0034_12010 [metQ] (relation type not given)
* Urea is linked to the complex of urtE/U0034_27750 [urtE] + urtD + urtC/U0034_27745 [urtC] + urtB/U0034_27740 [urtB] + urtA/U0034_27735 [urtA] (relation type not given)
* Sucrose/Maltose/alpha,alpha-Trehalose is linked to ugpC (relation type not given)
* Dipeptide/Heme/5-Aminolevulinate is linked to the complex of U0034_11020 [dppF] + U0034_11015 [dppD] + U0034_11010 [dppC] + U0034_11005 [dppB] + U0034_10970 [dppA]/U0034_11000 [dppA]/U0034_11595 [dppA] (relation type not given)
* alpha,alpha-Trehalose/Maltose is linked to ugpC (relation type not given)
* Glutathione is linked to the complex of U0034_29060 [gsiA] + gsiD + gsiC + gsiB (relation type not given)
* Cellobiose is linked to ugpC (relation type not given)
* alpha-1,5-L-Arabinobiose/alpha-1,5-L-Arabinotriose/alpha-1,5-L-Arabinotetraose is linked to ugpC (relation type not given)
* Chitobiose is linked to ugpC (relation type not given)
* Phospholipid is linked to the complex of U0034_07705 [mlaF]/U0034_11695 [mlaF] + mlaE/U0034_11690 [mlaE] + U0034_25720 [mlaC]/U0034_07685 [mlaC] + mlaD/U0034_11700 [mlaD] + U0034_07680 [mlaB] (relation type not given)
* Fe(III)hydroxamate is linked to the complex of U0034_18645 [fhuD] + fhuB + U0034_18620 [fhuC] (relation type not given)
* D-Glucose/D-Mannose is linked to the complex of ugpC + U0034_04500 [gtsC] + U0034_04505 [gtsB] + U0034_04510 [gtsA] (relation type not given)
* Adenosine/Inosine/Uridine is linked to the complex of U0034_01325 [bmpA] + U0034_01330 [nupC] + U0034_01340 [nupA] + U0034_01335 [nupB] (relation type not given)
* L-Arabinose is linked to the complex of araG + araH + U0034_06655 [araF]/U0034_21545 [araF] (relation type not given)
* D-Xylose is linked to the complex of xylG + U0034_02930 [xylH] + xylF (relation type not given)
* AI-2/D-Ribose/D-Xylose is linked to the complex of U0034_24710 [rbsA] group (U0034_24710 [rbsA], U0034_03130 [rbsA], U0034_03210 [rbsA], U0034_04580 [rbsA]) + U0034_24715 [rbsC] group (U0034_24715 [rbsC], U0034_24720 [rbsC], U0034_03135 [rbsC], U0034_03215 [rbsC], U0034_03220 [rbsC], U0034_04575 [rbsC]) + U0034_00510 [rbsB] group (U0034_00510 [rbsB], U0034_03140 [rbsB], U0034_03205 [rbsB], U0034_04585 [rbsB]) (relation type not given)
* D-Galactofuranose is linked to the complex of U0034_21515 [ytfQ] + U0034_21520 [ytfR] + yjfF/U0034_21525 [ytfT] (relation type not given)
* D-Fructose is linked to the complex of U0034_22965 [frcA] + U0034_22960 [frcC] + U0034_22955 [frcB] (relation type not given)
* D-Rhamnose is linked to the complex of U0034_23310 [rhaT] + U0034_23300 [rhaQ] + U0034_23305 [rhaP] + rhaS (relation type not given)
* sn-Glycerol 3-phosphate is linked to the complex of U0034_07825 [ugpC] + ugpE + ugpA + ugpB (relation type not given)
* myo-Inositol is linked to the complex of U0034_20920 [inositol transport system ATP-binding protein] + U0034_20915 [inositol transport system permease protein] + U0034_28015 [inositol transport system substrate-binding protein]/U0034_20925 [inositol transport system substrate-binding protein] (relation type not given)

Genes:
* U0034_18975: sulfate ABC transporter substrate-binding protein [K23163]
* cysT (U0034_18980): sulfate ABC transporter permease subunit CysT [K02046]
* cysW (U0034_18985): sulfate ABC transporter permease subunit CysW [K02047]
* U0034_18990: sulfate ABC transporter ATP-binding protein [K02045; EC 7.3.2.3]
* U0034_03105: ABC transporter substrate-binding protein [K15553]
* U0034_07285: ABC transporter substrate-binding protein [K15553]
* U0034_12420: sulfonate ABC transporter substrate-binding protein [K15553]
* U0034_03095: ABC transporter permease [K15554]
* U0034_06330: hypothetical protein [K15554]
* ssuC (U0034_12430): aliphatic sulfonate ABC transporter permease SsuC [K15554]
* U0034_03100: ABC transporter ATP-binding protein [K15555; EC 7.6.2.14]
* U0034_24250: substrate-binding domain-containing protein [K02020]
* modA (U0034_27210): molybdate ABC transporter substrate-binding protein [K02020]
* modA (U0034_27635): molybdate ABC transporter substrate-binding protein [K02020]
* modB (U0034_27205): molybdate ABC transporter permease subunit [K02018]
* modB (U0034_27630): molybdate ABC transporter permease subunit [K02018]
* U0034_27200: ATP-binding cassette domain-containing protein [K02017; EC 7.3.2.5]
* U0034_27640: ATP-binding cassette domain-containing protein [K02017; EC 7.3.2.5]
* U0034_00225: polyamine ABC transporter substrate-binding protein [K11073]
* U0034_17610: polyamine ABC transporter substrate-binding protein [K11073]
* U0034_00240: ABC transporter permease subunit [K11074]
* U0034_17595: ABC transporter permease subunit [K11074]
* U0034_00235: ABC transporter permease subunit [K11075]
* U0034_17600: ABC transporter permease subunit [K11075]
* potA (U0034_00230): polyamine ABC transporter ATP-binding protein [K11076; EC 7.6.2.16]
* phnS (U0034_12800): 2-aminoethylphosphonate ABC transporter substrate-binding protein [K11081]
* phnV (U0034_12815): 2-aminoethylphosphonate ABC transport system, membrane component PhnV [K11082]
* U0034_12810: 2-aminoethylphosphonate ABC transporter permease subunit [K11083]
* U0034_12805: ATP-binding cassette domain-containing protein [K11084]
* choX (U0034_24460): choline ABC transporter substrate-binding protein [K02002]
* U0034_28855: choline ABC transporter substrate-binding protein [K02002]
* U0034_28975: glycine betaine ABC transporter substrate-binding protein [K02002]
* choW (U0034_28845): choline ABC transporter permease subunit [K02001]
* U0034_28840: glycine betaine/L-proline ABC transporter ATP-binding protein [K02000; EC 7.6.2.9]
* ugpC (U0034_03545): sn-glycerol-3-phosphate ABC transporter ATP-binding protein UgpC [K10111; EC 7.5.2.-]
* ugpC (U0034_13525): sn-glycerol-3-phosphate ABC transporter ATP-binding protein UgpC [K10111; EC 7.5.2.-]
* ugpC (U0034_17885): sn-glycerol-3-phosphate ABC transporter ATP-binding protein UgpC [K10111; EC 7.5.2.-]
* ugpC (U0034_20375): sn-glycerol-3-phosphate ABC transporter ATP-binding protein UgpC [K10111; EC 7.5.2.-]
* ugpC (U0034_04495): sn-glycerol-3-phosphate ABC transporter ATP-binding protein UgpC [K10112; EC 7.5.2.-]
* U0034_20445: extracellular solute-binding protein [K10117]
* U0034_20450: sugar ABC transporter permease [K10118]
* U0034_20455: carbohydrate ABC transporter permease [K10119]
* U0034_13505: sugar ABC transporter substrate-binding protein [K10227]
* U0034_13510: sugar ABC transporter permease [K10228]
* U0034_13515: carbohydrate ABC transporter permease [K10229]
* U0034_25720: ABC transporter substrate-binding protein [K07323]
* U0034_07685: ABC transporter substrate-binding protein [K07323]
* mlaD (U0034_07695): outer membrane lipid asymmetry maintenance protein MlaD [K02067]
* U0034_11700: MlaD family protein [K02067]
* mlaE (U0034_07700): lipid asymmetry maintenance ABC transporter permease subunit MlaE [K02066]
* U0034_11690: ABC transporter permease [K02066]
* U0034_07680: STAS domain-containing protein [K07122]
* U0034_07705: ABC transporter ATP-binding protein [K02065]
* U0034_11695: ATP-binding cassette domain-containing protein [K02065]
* U0034_01325: BMP family ABC transporter substrate-binding protein [K07335]
* U0034_01335: ABC transporter permease [K23535]
* U0034_01330: ABC transporter permease [K23536]
* U0034_01340: ABC transporter ATP-binding protein [K23537]
* U0034_04510: ABC transporter substrate-binding protein [K17315]
* U0034_04505: sugar ABC transporter permease [K17316]
* U0034_04500: carbohydrate ABC transporter permease [K17317]
* U0034_00510: sugar ABC transporter substrate-binding protein [K10439]
* U0034_03140: ABC transporter substrate-binding protein [K10439]
* U0034_03205: substrate-binding domain-containing protein [K10439]
* U0034_04585: sugar ABC transporter substrate-binding protein [K10439]
* U0034_24715: ABC transporter permease [K10440]
* U0034_24720: hypothetical protein [K10440]
* U0034_03135: ABC transporter permease [K10440]
* U0034_03215: ABC transporter permease [K10440]
* U0034_03220: ABC transporter permease [K10440]
* U0034_04575: ABC transporter permease [K10440]
* U0034_24710: ATP-binding cassette domain-containing protein [K10441; EC 7.5.2.7]
* U0034_03130: sugar ABC transporter ATP-binding protein [K10441; EC 7.5.2.7]
* U0034_03210: sugar ABC transporter ATP-binding protein [K10441; EC 7.5.2.7]
* U0034_04580: sugar ABC transporter ATP-binding protein [K10441; EC 7.5.2.7]
* rbsD (U0034_04560): D-ribose pyranase [K06726; EC 5.4.99.62]
* U0034_06655: arabinose ABC transporter substrate-binding protein [K10537]
* U0034_21545: arabinose ABC transporter substrate-binding protein [K10537]
* araH (U0034_06645): L-arabinose ABC transporter permease AraH [K10538]
* araH (U0034_21555): L-arabinose ABC transporter permease AraH [K10538]
* araG (U0034_06650): L-arabinose ABC transporter ATP-binding protein AraG [K10539; EC 7.5.2.12]
* araG (U0034_21550): L-arabinose ABC transporter ATP-binding protein AraG [K10539; EC 7.5.2.12]
* U0034_21515: ABC transporter substrate-binding protein [K23508]
* U0034_21525: ABC transporter permease [K23509]
* yjfF (U0034_21530): galactofuranose ABC transporter, permease protein YjfF [K23509]
* U0034_21520: sugar ABC transporter ATP-binding protein [K10820; EC 7.5.2.9]
* xylF (U0034_02940): D-xylose ABC transporter substrate-binding protein [K10543]
* U0034_02930: sugar ABC transporter permease [K10544]
* xylG (U0034_02935): D-xylose ABC transporter ATP-binding protein [K10545; EC 7.5.2.10]
* U0034_22955: sugar ABC transporter substrate-binding protein [K10552]
* U0034_22960: ABC transporter permease [K10553]
* U0034_22965: ATP-binding cassette domain-containing protein [K10554]
* rhaS (U0034_23295): rhamnose ABC transporter substrate-binding protein [K10559]
* U0034_23305: ABC transporter permease [K10560]
* U0034_23300: ABC transporter permease [K10561]
* U0034_23310: sugar ABC transporter ATP-binding protein [K10562; EC 7.5.2.-]
* U0034_28015: sugar ABC transporter substrate-binding protein [K17213]
* U0034_20925: sugar ABC transporter substrate-binding protein [K17213]
* U0034_20915: ABC transporter permease [K17214]
* U0034_20920: sugar ABC transporter ATP-binding protein [K17215]
* ugpB (U0034_07840): sn-glycerol-3-phosphate ABC transporter substrate-binding protein UgpB [K05813]
* ugpA (U0034_07835): sn-glycerol-3-phosphate ABC transporter permease UgpA [K05814]
* ugpE (U0034_07830): sn-glycerol-3-phosphate ABC transporter permease UgpE [K05815]
* U0034_07825: sn-glycerol-3-phosphate import ATP-binding protein UgpC [K05816; EC 7.6.2.10]
* pstS (U0034_03945): phosphate ABC transporter substrate-binding protein PstS [K02040]
* pstC (U0034_03940): phosphate ABC transporter permease PstC [K02037]
* pstA (U0034_03935): phosphate ABC transporter permease PstA [K02038]
* pstB (U0034_03930): phosphate ABC transporter ATP-binding protein PstB [K02036; EC 7.3.2.1]
* U0034_24020: ABC transporter substrate-binding protein [K10013]
* U0034_13605: lysine/arginine/ornithine ABC transporter substrate-binding protein [K10013]
* U0034_16585: ABC transporter substrate-binding protein [K10013]
* U0034_23065: ABC transporter substrate-binding protein [K10013]
* U0034_14670: ABC transporter permease [K10015]
* U0034_16495: ABC transporter permease [K10015]
* hisQ (U0034_14675): histidine ABC transporter permease HisQ [K10016]
* hisQ (U0034_16490): histidine ABC transporter permease HisQ [K10016]
* U0034_14665: ATP-binding cassette domain-containing protein [K10017; EC 7.4.2.1]
* U0034_16500: ATP-binding cassette domain-containing protein [K10017; EC 7.4.2.1]
* glnH (U0034_26415): glutamine ABC transporter substrate-binding protein GlnH [K10036]
* glnP (U0034_26420): glutamine ABC transporter permease GlnP [K10037]
* glnQ (U0034_26425): glutamine ABC transporter ATP-binding protein GlnQ [K10038; EC 7.4.2.1]
* U0034_23775: transporter substrate-binding domain-containing protein [K10001]
* U0034_06470: glutamate/aspartate ABC transporter substrate-binding protein [K10001]
* gltK (U0034_06460): glutamate/aspartate ABC transporter permease GltK [K10002]
* U0034_06465: amino acid ABC transporter permease [K10003]
* U0034_02255: amino acid ABC transporter ATP-binding protein [K10004; EC 7.4.2.1]
* U0034_06455: amino acid ABC transporter ATP-binding protein [K10004; EC 7.4.2.1]
* U0034_18850: transporter substrate-binding domain-containing protein [K02424]
* U0034_02260: amino acid ABC transporter permease [K10009]
* U0034_18845: amino acid ABC transporter permease [K10009]
* U0034_27760: transporter substrate-binding domain-containing protein [K01999]
* U0034_27965: branched-chain amino acid ABC transporter substrate-binding protein [K01999]
* U0034_04665: branched-chain amino acid ABC transporter substrate-binding protein [K01999]
* U0034_08905: branched-chain amino acid ABC transporter substrate-binding protein [K01999]
* U0034_09860: branched-chain amino acid ABC transporter substrate-binding protein [K01999]
* U0034_09980: ABC transporter substrate-binding protein [K01999]
* U0034_09995: ABC transporter substrate-binding protein [K01999]
* U0034_11385: branched-chain amino acid ABC transporter substrate-binding protein [K01999]
* U0034_14275: ABC transporter substrate-binding protein [K01999]
* U0034_15395: branched-chain amino acid ABC transporter substrate-binding protein [K01999]
* U0034_16450: branched-chain amino acid ABC transporter substrate-binding protein [K01999]
* U0034_09975: branched-chain amino acid ABC transporter permease [K01997]
* U0034_09990: branched-chain amino acid ABC transporter permease [K01997]
* U0034_14045: branched-chain amino acid ABC transporter permease [K01997]
* U0034_17105: branched-chain amino acid ABC transporter permease [K01997]
* U0034_09970: branched-chain amino acid ABC transporter ATP-binding protein/permease [K01995]
* U0034_09985: branched-chain amino acid ABC transporter permease [K01998]
* U0034_14050: ABC transporter ATP-binding protein [K01998]
* U0034_17110: branched-chain amino acid ABC transporter permease [K01995]
* U0034_10005: ABC transporter ATP-binding protein [K01995]
* U0034_14055: ABC transporter ATP-binding protein [K01995]
* U0034_17115: ABC transporter ATP-binding protein [K01995]
* U0034_09965: ABC transporter ATP-binding protein [K01996]
* U0034_10000: ABC transporter ATP-binding protein [K01996]
* U0034_14060: ABC transporter ATP-binding protein [K01996]
* U0034_16325: ATP-binding cassette domain-containing protein [K01996]
* U0034_17120: ABC transporter ATP-binding protein [K01996]
* U0034_12010: MetQ/NlpA family ABC transporter substrate-binding protein [K02073]
* U0034_16255: methionine ABC transporter permease [K02072]
* U0034_16250: methionine ABC transporter ATP-binding protein [K02071]
* U0034_27735: substrate-binding protein [K11959]
* urtA (U0034_04875): urea ABC transporter substrate-binding protein [K11959]
* U0034_27740: branched-chain amino acid ABC transporter permease [K11960]
* urtB (U0034_04880): urea ABC transporter permease subunit UrtB [K11960]
* U0034_27745: branched-chain amino acid ABC transporter ATP-binding protein/permease [K11961]
* urtC (U0034_04885): urea ABC transporter permease subunit UrtC [K11961]
* urtD (U0034_04890): urea ABC transporter ATP-binding protein UrtD [K11962]
* U0034_27750: ABC transporter ATP-binding protein [K11963]
* urtE (U0034_04895): urea ABC transporter ATP-binding subunit UrtE [K11963]
* U0034_10970: ABC transporter substrate-binding protein [K12368]
* U0034_11000: ABC transporter substrate-binding protein [K12368]
* U0034_11595: ABC transporter substrate-binding protein [K12368]
* U0034_11005: ABC transporter permease subunit [K12369]
* U0034_11010: ABC transporter permease subunit [K12370]
* U0034_11015: ABC transporter ATP-binding protein [K12371]
* U0034_11020: peptide ABC transporter ATP-binding protein [K12372]
* gsiB (U0034_29055): glutathione ABC transporter substrate-binding protein GsiB [K13889]
* gsiC (U0034_29050): glutathione ABC transporter permease GsiC [K13890]
* gsiD (U0034_29045): glutathione ABC transporter permease GsiD [K13891]
* U0034_29060: dipeptide ABC transporter ATP-binding protein [K13892]
* U0034_02110: extracellular solute-binding protein [K13893]
* U0034_14615: extracellular solute-binding protein [K13893]
* U0034_02105: ABC transporter permease subunit [K13894]
* U0034_14620: ABC transporter permease subunit [K13894]
* U0034_02100: ABC transporter permease [K13895]
* U0034_14625: ABC transporter permease [K13895]
* U0034_02095: dipeptide ABC transporter ATP-binding protein [K13896]
* U0034_14630: dipeptide ABC transporter ATP-binding protein [K13896]
* U0034_18645: ABC transporter substrate-binding protein [K23227]
* fhuB (U0034_18650): Fe(3+)-hydroxamate ABC transporter permease FhuB [K23228]
* U0034_18620: ATP-binding cassette domain-containing protein [K10829; EC 7.2.2.16]
* U0034_06175: ABC transporter permease [K09690]
* U0034_03640: ABC transporter ATP-binding protein [K09691; EC 7.5.2.14]
* U0034_06170: ABC transporter ATP-binding protein [K09691; EC 7.5.2.14]
* U0034_03645: ABC transporter permease [K09692]
* U0034_18945: ABC transporter permease [K09694]
* nodI (U0034_18950): nodulation factor ABC transporter ATP-binding protein NodI [K09695]
* U0034_02730: lipoprotein-releasing ABC transporter permease subunit [K09808]
* lolD (U0034_02725): lipoprotein-releasing ABC transporter ATP-binding protein LolD [K09810; EC 7.6.2.-]
* lptF (U0034_14325): LPS export ABC transporter permease LptF [K07091]
* lptG (U0034_14320): LPS export ABC transporter permease LptG [K11720]
* lptB (U0034_12170): LPS export ABC transporter ATP-binding protein [K06861; EC 7.5.2.5]
* U0034_10845: ABC transporter permease subunit [K19341]
* U0034_10850: ABC transporter ATP-binding protein [K19340]
* msbA (U0034_15125): lipid A export permease/ATP-binding protein MsbA [K11085; EC 7.5.2.6]
* U0034_21870: type I secretion system permease/ATPase [K11004]
* U0034_12610: ABC transporter ATP-binding protein/permease [K24821]
* cydC (U0034_18015): thiol reductant ABC exporter subunit CydC [K16012]
* cydD (U0034_18010): thiol reductant ABC exporter subunit CydD [K16013]
* U0034_00450: ATP-binding cassette domain-containing protein [K05685; EC 7.6.2.-]
* U0034_00605: MacB family efflux pump subunit [K05685; EC 7.6.2.-]
* U0034_18615: cyclic peptide export ABC transporter [K06160]
* U0034_07730: ABC transporter ATP-binding protein/permease [K02471]

Name of this pathway: ABC transporters - Trinickia caryophylli
KEGG pathway tcar02010
Class: Environmental Information Processing > Membrane transport

The ATP-binding cassette (ABC) transporters form one of the largest known protein families, and are widespread in bacteria, archaea, and eukaryotes. They couple ATP hydrolysis to active transport of a wide variety of substrates such as ions, sugars, lipids, sterols, peptides, proteins, and drugs. The structure of a prokaryotic ABC transporter usually consists of three components; typically two integral membrane proteins each having six transmembrane segments, two peripheral proteins that bind and hydrolyze ATP, and a periplasmic (or lipoprotein) substrate-binding protein. Many of the genes for the three components form operons as in fact observed in many bacterial and archaeal genomes. On the other hand, in a typical eukaryotic ABC transporter, the membrane spanning protein and the ATP-binding protein are fused, forming a multi-domain protein with the membrane-spanning domain (MSD) and the nucleotide-binding domain (NBD).
